Pathway: Amino sugar and nucleotide sugar metabolism - Patiriisocius sp. Uisw_047
KEGG pathway patu00520
Organism: Patiriisocius sp. Uisw_047 (Prokaryotes > Bacteria > Bacteroidota > Patiriisocius)
Genes are placed on KEGG's reference pathway by orthology. The organism may not use every step.
Only part of this genome's gene assignments is listed here.
Class: Metabolism > Glycan biosynthesis and metabolism

Reactions:
* UDP-N-acetyl-alpha-D-glucosamine => UDP-N-acetyl-3-(1-carboxyvinyl)-D-glucosamine. Phosphoenolpyruvate + UDP-N-acetyl-alpha-D-glucosamine <=> UDP-N-acetyl-3-(1-carboxyvinyl)-D-glucosamine + Orthophosphate (R00660, EC 2.5.1.7). Catalysed by UDP-N-acetylglucosamine 1-carboxyvinyltransferase: murA (ABXT71_12480).
* UDP-glucose <=> UDP-alpha-D-galactose (R00291, EC 5.1.3.2). Catalysed by UDP-glucose 4-epimerase: galE (ABXT71_05545).
